One subsystem of EMBL GEMs Salinispira pacifica L21 RPul D2, a genome-scale metabolic model of Salinispira pacifica L21 RPul D2: 4 reactions and 2 genes.
The model file names no subsystems; reactions are grouped by the subsystem or pathway that their identifiers have in BiGG, VMH, KEGG or MetaCyc, so a group may be only a fragment of its pathway.

1. Carbamate kinase, EC 2.7.2.2
   ATP + CO2 + Ammonium <-> ADP + Carbamoyl phosphate + 2 H+  (cytosol)
   Genes: WP_024267372.1

2. Carboxylic acid dissociation
   CO2 + H2O <-> Carbonic acid  (cytosol)
   Genes: WP_024269246.1

3. Nitrite Reductase (Ubiquinole-8, periplasm)
   3 Ubiquinol-8 [cytosol] + 2 H+ [periplasm] + Nitrite [periplasm] -> 3 Ubiquinone-8 [cytosol] + 2 H2O [periplasm] + Ammonium [periplasm]

4. Nitrite Reductase (Menaquinole-8, periplasm)
   3 Menaquinol 8 [cytosol] + 2 H+ [periplasm] + Nitrite [periplasm] -> 3 Menaquinone 8 [cytosol] + 2 H2O [periplasm] + Ammonium [periplasm]

Subsystem: Nitrogen metabolism